# beta-Lactam resistance - Bradyrhizobium arachidis
KEGG pathway barh01501
Organism: Bradyrhizobium arachidis (Prokaryotes > Bacteria > Alphaproteobacteria > Bradyrhizobium)
Projected from a reference pathway through KEGG orthologs, so not all of it need apply to this organism.
Class: Human Diseases > Drug resistance: antimicrobial

Interactions and regulation (reference wiring, genes placed by orthology)
* Key: -> activation, -| inhibition, => induced expression, =| repressed expression, --- binding, -+- dissociation, ..> indirect effect, -/- lost interaction, ... state change.
* WN72_26740 [nagZ] -| WN72_37010 [blaI] (indirect effect)
* WN72_37010 [blaI] =| WN72_46885 [penP]
* WN72_29515 [ampC] -| beta-Lactam antibiotics
* beta-Lactam antibiotics -| WN72_16950 [mrcA]/WN72_23685 [mrcA]/WN72_47045 [mrcA]; WN72_37815 [ftsI]; the complex of WN72_02560 [acrB] group (WN72_02560 [acrB], WN72_06710 [acrB], WN72_16075 [acrB], WN72_18365 [acrB], WN72_18585 [acrB], WN72_24005 [acrB], WN72_38495 [acrB]) + WN72_06705 [acrA] group (WN72_06705 [acrA], WN72_16080 [acrA], WN72_18370 [acrA], WN72_18590 [acrA], WN72_24000 [acrA]) + WN72_16625 [tolC]/WN72_25160 [tolC]/WN72_25005 [oprM]
* beta-Lactam antibiotics -> WN72_03800 [ampG] (indirect effect)
* beta-Lactam antibiotics -> WN72_37005 [blaR1]
* WN72_37005 [blaR1] -| WN72_37010 [blaI]
* WN72_03800 [ampG] -> WN72_26740 [nagZ] (indirect effect)
* blaOXA -| beta-Lactam antibiotics
* WN72_46885 [penP] -| beta-Lactam antibiotics
* WN72_34790 [bla2] -| beta-Lactam antibiotics

Genes
* WN72_26740: beta-N-acetylhexosaminidase [K01207; EC 3.2.1.52]
* WN72_29515: serine hydrolase [K01467; EC 3.5.2.6]
* WN72_37010: BlaI family transcriptional regulator, penicillinase repressor [K02171]
* WN72_37005: bla regulator protein blaR1 [K02172]
* WN72_06705: efflux RND transporter periplasmic adaptor subunit [K03585]
* WN72_16080: efflux RND transporter periplasmic adaptor subunit [K03585]
* WN72_18370: efflux RND transporter periplasmic adaptor subunit [K03585]
* WN72_18590: efflux RND transporter periplasmic adaptor subunit [K03585]
* WN72_24000: efflux RND transporter periplasmic adaptor subunit [K03585]
* WN72_37815: penicillin-binding protein 2 [K03587; EC 3.4.16.4]
* WN72_16950: PBP1A family penicillin-binding protein [K05366; EC 2.4.99.28, 3.4.16.4]
* WN72_23685: penicillin-binding protein 1A [K05366; EC 2.4.99.28, 3.4.16.4]
* WN72_47045: penicillin-binding protein 1A [K05366; EC 2.4.99.28, 3.4.16.4]
* WN72_03800: MFS transporter [K08218]
* WN72_16625: transporter [K12340]
* WN72_25160: channel protein TolC [K12340]
* WN72_46885: class A beta-lactamase [K17836; EC 3.5.2.6]
* WN72_34790: BJP family subclass B3 metallo-beta-lactamase [K17837; EC 3.5.2.6]
* blaOXA (WN72_29850): class D beta-lactamase [K17838; EC 3.5.2.6]
* WN72_02560: AcrB\/AcrD\/AcrF family protein [K18138]
* WN72_06710: multidrug efflux RND transporter permease subunit [K18138]
* WN72_16075: AcrB\/AcrD\/AcrF family protein [K18138]
* WN72_18365: multidrug efflux RND transporter permease subunit [K18138]
* WN72_18585: AcrB\/AcrD\/AcrF family protein [K18138]
* WN72_24005: hydrophobe/amphiphile efflux-1 family RND transporter [K18138]
* WN72_38495: multidrug efflux RND transporter permease subunit [K18138]
* WN72_25005: RND transporter [K18139]

Modules complete in this genome
* beta-Lactam resistance, Bla system (M00627)
